AGORA2 Lachnospiraceae nov ERR1022272: Citric acid cycle
Organism: Lachnospiraceae nov ERR1022272
9 reactions and 11 genes.
Reactions are grouped by the subsystem they have in other AGORA2 strains.

1. aconitase (half-reaction A, Citrate hydro-lyase), EC 4.2.1.3
   Citrate ⇌ cis-Aconitate + H2O  (cytoplasm)
   Genes: unknown gene and ERR1022272.contigs.RAST.CDS.3072

2. aconitase (half-reaction B, Isocitrate hydro-lyase), EC 4.2.1.3
   cis-Aconitate + H2O ⇌ Isocitrate  (cytoplasm)
   Genes: unknown gene and ERR1022272.contigs.RAST.CDS.3072

3. isocitrate dehydrogenase NAD, EC 1.1.1.41
   Isocitrate + NAD+ ⇌ 2-Oxoglutarate + CO2 + NADH  (cytoplasm)
   Genes: ERR1022272.contigs.RAST.CDS.2291

4. Citrate Lyase, EC 4.1.3.6
   Citrate → Acetate + Oxaloacetate  (cytoplasm)
   Genes: ERR1022272.contigs.RAST.CDS.2479 or ERR1022272.contigs.RAST.CDS.2048 or ERR1022272.contigs.RAST.CDS.2478 or ERR1022272.contigs.RAST.CDS.2049 or ERR1022272.contigs.RAST.CDS.2047 or ERR1022272.contigs.RAST.CDS.2480

5. phosphoenolpyruvate carboxykinase, EC 4.1.1.49
   ATP + Oxaloacetate ⇌ ADP + CO2 + Phosphoenolpyruvate  (cytoplasm)
   Genes: ERR1022272.contigs.RAST.CDS.3442

6. fumarate reductase, EC 1.3.99.1
   Fumarate + Menaquinol 8 → Menaquinone 8 + Succinate  (cytoplasm)

7. fumarate reductase, EC 1.3.99.1
   2-Demethylmenaquinol 8 + Fumarate → 2-Demethylmenaquinone 8 + Succinate  (cytoplasm)

8. fumarate reductase, EC 1.3.99.1
   Fumarate + Ubiquinol-8 → Ubiquinone-8 + Succinate  (cytoplasm)

9. Fumarase, EC 4.2.1.2
   Fumarate + H2O ⇌ L-malate  (cytoplasm)
   Genes: ERR1022272.contigs.RAST.CDS.1217 or ERR1022272.contigs.RAST.CDS.1216

Genes: ERR1022272.contigs.RAST.CDS.3072, ERR1022272.contigs.RAST.CDS.2479, ERR1022272.contigs.RAST.CDS.2048, ERR1022272.contigs.RAST.CDS.2478, ERR1022272.contigs.RAST.CDS.2049, ERR1022272.contigs.RAST.CDS.2047, ERR1022272.contigs.RAST.CDS.2480, ERR1022272.contigs.RAST.CDS.1217, ERR1022272.contigs.RAST.CDS.1216, ERR1022272.contigs.RAST.CDS.2291, ERR1022272.contigs.RAST.CDS.3442